LOC105178586 targets
Sesamum indicum, PlantRegMap

Method: promoter motif matches that lie in conserved elements or pass the FunTFBS conservation filter

Targets with a functional binding site (FunTFBS) (15):
LOC105178586, LOC105160855, LOC105163725, LOC105167018, LOC105167854, LOC105162170, LOC105173813, LOC105167702, LOC105171540, LOC105177609, LOC105161105, LOC105156729, LOC105176716, LOC105158177, LOC105160496

Targets with a motif in a conserved element (83):
LOC105160205, LOC105168178, LOC105168318, LOC105161881, TRNAR-UCG, LOC105176953, LOC105166326, LOC105177682, LOC105155936, LOC105177292, LOC105176193, LOC105166807, psaC, LOC105170337, LOC105166952, LOC105176551, LOC105175411, TRNAR-CCG, LOC105160915, LOC105176385, LOC105161426, LOC105157777, LOC105175292, LOC105171056, TRNAV-AAC,
TRNAK-UUU, LOC105156333, LOC105176725, TRNAL-UAA, LOC105167232, ndhD, LOC105160315, LOC105159504, LOC105176001, LOC105161037, LOC105176109, LOC105160843, LOC105170786, LOC105162335, TRNAW-CCA, LOC105160706, tRNA-Arg, LOC105157908, LOC105175861, LOC105158384, LOC105171002, LOC105172631, psbT, LOC105174234, LOC105162788,
LOC105163333, LOC105178851, LOC105171658, LOC105166556, LOC105160990, LOC105157395, LOC105171030, LOC105160548, LOC105171833, LOC105155512, LOC105173721, LOC105179701, LOC105171243, LOC105174374, LOC105174398, LOC105174506, LOC105157626, LOC105169117, tRNA-Val, LOC105173218, LOC105174281, LOC105177674, LOC105171001, LOC105167233, LOC105160374,
LOC105176275, LOC105177601, LOC105159890, LOC105161706, LOC105161144, tRNA-Met, LOC105166148, LOC105176436
